One subsystem of EMBL GEMs Thioalkalivibrio halophilus HL17, a genome-scale metabolic model of Thioalkalivibrio halophilus HL17: 36 reactions and 26 genes.
The model file names no subsystems; reactions are grouped by the subsystem or pathway that their identifiers have in BiGG, VMH, KEGG or MetaCyc, so a group may be only a fragment of its pathway.

- Arsenate + 2 Reduced glutathione -> Arsenite + Oxidized glutathione + H2O in the cytosol. Arsenate reductase (EC 1.20.4.1), encoded by WP_018946505.1.
- H+ [cytosol] + 2 Chloride [periplasm] -> 2 Chloride [cytosol] + H+ [periplasm]. Chloride transport out via proton antiport (2:1) (periplasm), no gene assigned.
- 4 Cu+ + 4 H+ + O2 -> 4 Cu2+ + 2 H2O in the periplasm. Cuprous Oxidase (Cu+1) (EC 1.16.3), encoded by WP_077244525.1.
- Cu2+ [periplasm] -> Cu2+ [cytosol]. Copper transport in via permease (no H+), encoded by WP_077243731.1.
- ATP [cytosol] + Cu2+ [cytosol] + H2O [cytosol] -> ADP [cytosol] + H+ [cytosol] + Phosphate [cytosol] + Cu2+ [periplasm]. Copper (Cu+2) ABC transporter (periplasm) (EC 3.6.3.4), encoded by WP_077244515.1.
- Reduced FMN + Methanesulfonate + O2 -> Formaldehyde + FMN + H+ + H2O + Sulfite in the cytosol. FMNH2-dependent monooxygenase (methanesulfonate) (EC 1.14.14.5), no gene assigned.
- Ethanesulfonate + Reduced FMN + O2 -> Acetaldehyde + FMN + H+ + H2O + Sulfite in the cytosol. FMNH2-dependent monooxygenase (ethanesulfonate), no gene assigned.
- ATP [cytosol] + H2O [cytosol] + Fe-enterobactin [periplasm] -> ADP [cytosol] + Fe-enterobactin [cytosol] + H+ [cytosol] + Phosphate [cytosol]. Fe-enterobactin transport via ABC system (periplasm) (EC 3.6.3.34), no gene assigned.
- Fe-enterobactin + 3 H2O -> 3 2,3-dihydroxybenzoylserine + Fe3+ + 3 H+ in the cytosol. Enterochelin Esterase (Fe containing), no gene assigned.
- 2 Fe-enterobactin + Reduced FMN -> 2 Enterochelin + 2 Fe2+ + FMN + 2 H+ in the cytosol. Fe-enterobactin reduction (Fe(III)-unloading), no gene assigned.
- Fe2+ [cytosol] + H+ [periplasm] -> H+ [cytosol] + Fe2+ [periplasm]. Iron (Fe+2) transport out via proton antiport (periplasm), encoded by WP_077244570.1.
- ATP [cytosol] + H2O [cytosol] + Fe2+ [periplasm] -> ADP [cytosol] + Fe2+ [cytosol] + H+ [cytosol] + Phosphate [cytosol]. Iron (II) transport via ABC system (periplasm), encoded by WP_018946503.1 or WP_018946840.1.
- Fe2+ [periplasm] -> Fe2+ [cytosol]. Iron (+2) transport in via permease (no H+), encoded by WP_077243731.1.
- 4 Fe2+ + 4 H+ + O2 -> 4 Fe3+ + 2 H2O in the periplasm. Ferroxidase (EC 1.16.3.1), encoded by WP_077244525.1.
- ATP [cytosol] + H2O [cytosol] + Fe3+ [periplasm] -> ADP [cytosol] + Fe3+ [cytosol] + H+ [cytosol] + Phosphate [cytosol]. Iron (III) transport via ABC system (periplasm to cytoplasm) (EC 3.6.3.30), encoded by WP_024329326.1 and WP_077244931.1 and WP_077244932.1.
- Enterochelin [periplasm] + H+ [periplasm] -> H+ [cytosol] + Enterochelin [extracellular space]. Enterochelin transport (secretion periplasm), encoded by WP_077243572.1.
- ATP [cytosol] + H2O [cytosol] + Magnesium [periplasm] -> ADP [cytosol] + H+ [cytosol] + Magnesium [cytosol] + Phosphate [cytosol]. Magnesium (Mg+2) ABC transporter (ubtake, periplasm) (EC 3.6.3.2), encoded by WP_018946335.1.
- ATP [cytosol] + H2O [cytosol] + Molybdate [periplasm] -> ADP [cytosol] + H+ [cytosol] + Molybdate [cytosol] + Phosphate [cytosol]. Molybdate transport via ABC system (periplasm) (EC 3.6.3.29), encoded by WP_024328522.1 and WP_077244070.1 and WP_077244071.1.
- Sodium [cytosol] + H+ [periplasm] -> H+ [cytosol] + Sodium [periplasm]. Sodium transport out via proton antiport (cytoplasm to periplasm), encoded by WP_077244751.1 or WP_077244914.1.
- Ammonium [periplasm] <-> Ammonium [cytosol]. Ammonia reversible transport (periplasm), spontaneous (no gene).
- Nickel [cytosol] + H+ [periplasm] -> H+ [cytosol] + Nickel [periplasm]. Nickle (Ni+2) transport out via proton antiport (periplasm), encoded by WP_077244570.1.
- O2 [periplasm] <-> O2 [cytosol]. O2 transport via diffusion (periplasm), spontaneous (no gene).
- ATP [cytosol] + H2O [cytosol] + Phosphate [periplasm] -> ADP [cytosol] + H+ [cytosol] + 2 Phosphate [cytosol]. Phosphate transport via ABC system (uptake, periplasm) (EC 3.6.3.27), encoded by WP_018945909.1 and WP_077244002.1 and WP_077244003.1 and WP_077244004.1.
- ATP [cytosol] + H2O [cytosol] + Sulfate [periplasm] -> ADP [cytosol] + H+ [cytosol] + Phosphate [cytosol] + Sulfate [cytosol]. Sulfate transport via ABC system (periplasm) (EC 3.6.3.25), encoded by WP_024328522.1 and WP_077244070.1 and WP_077244071.1.
- ATP [cytosol] + H2O [cytosol] + Thiosulfate [periplasm] -> ADP [cytosol] + H+ [cytosol] + Phosphate [cytosol] + Thiosulfate [cytosol]. Thiosulfate transport via ABC system (periplasm) (EC 3.6.3.25), no gene assigned.
- Cadmium [cytosol] + H+ [periplasm] -> H+ [cytosol] + Cadmium [periplasm]. Cadmium (Cd+2) transport out via proton antiport (periplasm), encoded by WP_077244570.1.
- Cadmium [periplasm] -> Cadmium [cytosol]. Cadmium (+2) transport in via permease (no H+), encoded by WP_077243731.1.
- Co2+ [cytosol] + H+ [periplasm] -> H+ [cytosol] + Co2+ [periplasm]. Cobalt (Co+2) transport out via proton antiport (periplasm), encoded by WP_077244570.1.
- Co2+ [periplasm] -> Co2+ [cytosol]. Cobalt transport in via permease (no H+), encoded by WP_077243731.1.
- H+ [periplasm] + Potassium [periplasm] -> H+ [cytosol] + Potassium [cytosol]. Potassium transport in via proton symport (periplasm), encoded by WP_077243603.1 or (WP_018946682.1 and WP_077243603.1).
- Potassium [cytosol] + H+ [periplasm] -> H+ [cytosol] + Potassium [periplasm]. Potassium transport out via proton antiport (periplasm), encoded by WP_077244751.1.
- Mn2+ [cytosol] + H+ [periplasm] -> H+ [cytosol] + Mn2+ [periplasm]. Manganese (Mn+2) transport out via proton antiport (periplasm), encoded by WP_077244570.1.
- Mn2+ [periplasm] -> Mn2+ [cytosol]. Manganese transport in via permease (no H+), encoded by WP_077243731.1.
- Zinc [cytosol] + H+ [periplasm] -> H+ [cytosol] + Zinc [periplasm]. Zinc (Zn+2) transport out via proton antiport (periplasm), encoded by WP_077244570.1.
- Zinc [periplasm] -> Zinc [cytosol]. Zinc transport in via permease (no H+), encoded by WP_077243731.1.
- ATP [cytosol] + H2O [cytosol] + Zinc [periplasm] -> ADP [cytosol] + H+ [cytosol] + Phosphate [cytosol] + Zinc [cytosol]. Zinc (Zn+2) transport via ABC system (periplasm) (EC 3.6.3.5), encoded by WP_077243718.1 and WP_077243719.1 and WP_077243732.1.

Subsystem: Inorganic Ion Transport and Metabolism